Teichoic acid biosynthesis - Sphingobacterium faecium
KEGG pathway sfae00552
Organism: Sphingobacterium faecium (Prokaryotes > Bacteria > Bacteroidota > Sphingobacterium)
Projected from a reference pathway through KEGG orthologs, so not all of it need apply to this organism.
Class: Metabolism > Glycan biosynthesis and metabolism

[Reactions]
  di-trans,poly-cis-Undecaprenyl diphosphate => di-trans,poly-cis-Undecaprenyl phosphate. di-trans,poly-cis-Undecaprenyl diphosphate + H2O <=> di-trans,poly-cis-Undecaprenyl phosphate + Orthophosphate (R05627, EC 3.6.1.27). Catalysed by undecaprenyl-diphosphatase: MUK51_03965, MUK51_09720.
